# Nucleotide metabolism > deoxynucleotides

Organism: Cenchrus purpureus
Source: MapMan bin assignment (PLAZA 5.0)

Nucleotide metabolism > deoxynucleotides > biosynthesis (15):
GWHGAORA006097, GWHGAORA006120, GWHGAORA016616, GWHGAORA017197, GWHGAORA018197, GWHGAORA022404, GWHGAORA025650, GWHGAORA032506, GWHGAORA043860, GWHGAORA049756, GWHGAORA052361, GWHGAORA053444, GWHGAORA056621, GWHGAORA061218, GWHGAORA062192

Nucleotide metabolism > deoxynucleotides > salvage pathway (23):
- GWHGAORA003085
- GWHGAORA006141
- GWHGAORA007048
- GWHGAORA007077
- GWHGAORA009054
- GWHGAORA013643
- GWHGAORA013645
- GWHGAORA020874
- GWHGAORA028063
- GWHGAORA028338
- GWHGAORA030751
- GWHGAORA035110
- GWHGAORA035177
- GWHGAORA038034
- GWHGAORA039083
- GWHGAORA045619
- GWHGAORA047230
- GWHGAORA047236
- GWHGAORA048708
- GWHGAORA049734
- GWHGAORA052772
- GWHGAORA053071
- GWHGAORA063518

Nucleotide metabolism > deoxynucleotides > catabolism (8):
GWHGAORA019118, GWHGAORA019131, GWHGAORA026508, GWHGAORA033280, GWHGAORA041704, GWHGAORA051481, GWHGAORA054845, GWHGAORA054855

Identifier: 6.3
Parent bin: Nucleotide metabolism
Child terms with annotated genes: Nucleotide metabolism > deoxynucleotides > biosynthesis (15); Nucleotide metabolism > deoxynucleotides > salvage pathway (23); Nucleotide metabolism > deoxynucleotides > catabolism (8)
